# Multi-process regulation > calcium-dependent signalling > SnRK2-interacting calcium sensor activities > SCSsister-clade calcium sensor

Organism: Citrus clementina
Source: MapMan bin assignment (PLAZA 5.0)

Genes assigned to this bin (1):
- LOC18040380 (uncharacterized LOC18040380)

Identifier: 27.7.3.2
Parent bin: Multi-process regulation > calcium-dependent signalling > SnRK2-interacting calcium sensor activities
